(R)-pantothenate biosynthesis in Aerococcus tenax

Class: Cofactor biosynthesis. Proteins placed by automatic annotation (unreviewed entries).

Sub-pathway: (R)-pantoate from 3-methyl-2-oxobutanoate
Step 2 of 2: 2-dehydropantoate 2-reductase (EC 1.1.1.169). Genes: F6I34_08705 (A0A5N1BDW6)
  (R)-pantoate + NADP(+) = 2-dehydropantoate + NADPH + H(+) [RHEA:16233]
